CDP-diacylglycerol biosynthesis in Litoreibacter albidus

Class: Phospholipid metabolism. Proteins placed by automatic annotation (unreviewed entries).

Sub-pathway: CDP-diacylglycerol from sn-glycerol 3-phosphate
Step 1 of 3: glycerol-3-phosphate 1-O-acyltransferase (EC 2.3.1.15). Genes: SAMN04488001_2548 (A0A1H2ZEF5)
  sn-glycerol 3-phosphate + an acyl-CoA = a 1-acyl-sn-glycero-3-phosphate + CoA [RHEA:15325]
Step 3 of 3: phosphatidate cytidylyltransferase (EC 2.7.7.41). Genes: SAMN04488001_1157 (A0A1H2TI24)
  a 1,2-diacyl-sn-glycero-3-phosphate + CTP + H(+) = a CDP-1,2-diacyl-sn-glycerol + diphosphate [RHEA:16229]
